A KEGG organism pathway
Organism: Mycolicibacterium insubricum (Prokaryotes > Bacteria > Actinomycetota > Mycolicibacterium)
The steps and any description are KEGG's general ones. This genome's genes are matched to them by orthology.

## Reaction sequence 1
Step 1: D-Fructose 6-phosphate => D-Glucosamine 6-phosphate. L-Glutamine + D-Fructose 6-phosphate <=> L-Glutamate + D-Glucosamine 6-phosphate (R00768, EC 2.6.1.16). Catalysed by glutamine---fructose-6-phosphate transaminase (isomerizing): glmS (MINS_14710).
Step 2: D-Glucosamine 6-phosphate <=> alpha-D-Glucosamine 1-phosphate. alpha-D-Glucosamine 1-phosphate <=> D-Glucosamine 6-phosphate (R02060, EC 5.4.2.10). Catalysed by phosphoglucosamine mutase: glmM (MINS_14670).
Step 3: alpha-D-Glucosamine 1-phosphate => N-Acetyl-alpha-D-glucosamine 1-phosphate. Acetyl-CoA + alpha-D-Glucosamine 1-phosphate <=> CoA + N-Acetyl-alpha-D-glucosamine 1-phosphate (R05332, EC 2.3.1.157). Catalysed by bifunctional UDP-N-acetylglucosamine pyrophosphorylase / glucosamine-1-phosphate N-acetyltransferase: glmU (MINS_39240).
Step 4: N-Acetyl-alpha-D-glucosamine 1-phosphate => UDP-N-acetyl-alpha-D-glucosamine. UTP + N-Acetyl-alpha-D-glucosamine 1-phosphate <=> Diphosphate + UDP-N-acetyl-alpha-D-glucosamine (R00416, EC 2.7.7.23). Catalysed by bifunctional UDP-N-acetylglucosamine pyrophosphorylase / glucosamine-1-phosphate N-acetyltransferase: glmU.
Step 5: UDP-N-acetyl-alpha-D-glucosamine => UDP-N-acetyl-3-(1-carboxyvinyl)-D-glucosamine. Phosphoenolpyruvate + UDP-N-acetyl-alpha-D-glucosamine <=> UDP-N-acetyl-3-(1-carboxyvinyl)-D-glucosamine + Orthophosphate (R00660, EC 2.5.1.7). Catalysed by UDP-N-acetylglucosamine 1-carboxyvinyltransferase: murA (MINS_36430).
Step 6: UDP-N-acetyl-3-(1-carboxyvinyl)-D-glucosamine => UDP-N-acetylmuramate. UDP-N-acetylmuramate + NAD+ <=> UDP-N-acetyl-3-(1-carboxyvinyl)-D-glucosamine + NADH + H+ (R03191, EC 1.3.1.98). Catalysed by UDP-N-acetylmuramate dehydrogenase: murB (MINS_11040). Alternatively: UDP-N-acetylmuramate + NADP+ <=> UDP-N-acetyl-3-(1-carboxyvinyl)-D-glucosamine + NADPH + H+ (R03192, EC 1.3.1.98). Catalysed by UDP-N-acetylmuramate dehydrogenase: murB.

## Reaction sequence 2
Step 1: alpha-D-Glucose => alpha-D-Glucose 6-phosphate. Polyphosphate + alpha-D-Glucose <=> Polyphosphate + alpha-D-Glucose 6-phosphate (R02189, EC 2.7.1.63). Catalysed by polyphosphate glucokinase: MINS_22630.
Step 2: alpha-D-Glucose 6-phosphate <=> D-Glucose 1-phosphate. D-Glucose 1-phosphate <=> alpha-D-Glucose 6-phosphate (R00959, EC 5.4.2.2). Catalysed by phosphoglucomutase: pgm (MINS_18770).
Step 3: D-Glucose 1-phosphate <=> UDP-glucose. UTP + D-Glucose 1-phosphate <=> Diphosphate + UDP-glucose (R00289, EC 2.7.7.9). Catalysed by UTP--glucose-1-phosphate uridylyltransferase: galU (MINS_39690).

## Reaction sequence 3
Step 1: D-Fructose 6-phosphate <=> D-Mannose 6-phosphate. D-Mannose 6-phosphate <=> D-Fructose 6-phosphate (R00772, EC 5.3.1.8). Catalysed by mannose-6-phosphate isomerase: manA (MINS_16040).
Step 2: D-Mannose 6-phosphate <=> D-Mannose 1-phosphate (R01818, EC 5.4.2.8). Catalysed by phosphomannomutase: manB (MINS_16020), MINS_26570.
Step 3: D-Mannose 1-phosphate <=> GDP-mannose. GTP + D-Mannose 1-phosphate <=> Diphosphate + GDP-mannose (R00885, EC 2.7.7.13). Catalysed by mannose-1-phosphate guanylyltransferase: rmlA2 (MINS_15950).

## Reaction sequence 4
Step 1: UDP-glucose <=> UDP-alpha-D-galactose (R00291, EC 5.1.3.2). Catalysed by UDP-glucose 4-epimerase: galE1 (MINS_01510), MINS_11230.
Step 2: UDP-alpha-D-galactose <=> UDP-alpha-D-galactofuranose (R00505, EC 5.4.99.9). Catalysed by UDP-galactopyranose mutase: glf (MINS_04540).

## Further reactions
* UDP-glucose => UDP-glucuronate. UDP-glucose + H2O + 2 NAD+ <=> UDP-glucuronate + 2 NADH + 2 H+ (R00286, EC 1.1.1.22). Catalysed by UDPglucose 6-dehydrogenase: udgA (MINS_09250).
* N-Acetyl-D-glucosamine 6-phosphate => D-Glucosamine 6-phosphate. N-Acetyl-D-glucosamine 6-phosphate + H2O <=> D-Glucosamine 6-phosphate + Acetate (R02059, EC 3.5.1.25). Catalysed by N-acetylglucosamine-6-phosphate deacetylase: nagA (MINS_40420).
* N-Acetyl-D-glucosamine => N-Acetyl-D-glucosamine 6-phosphate. Protein N(pi)-phospho-L-histidine + N-Acetyl-D-glucosamine <=> Protein histidine + N-Acetyl-D-glucosamine 6-phosphate (R05199, EC 2.7.1.193). Catalysed by sugar PTS system EIIA component: MINS_40430; N-acetylglucosamine PTS system EIICBA or EIICB component: MINS_40440.
* D-Glucosaminide => D-Glucosamine. D-Glucosamine + D-Glucosaminide <=> D-Glucosaminide + H2O (R01966, EC 3.2.1.165). Catalysed by exo-1,4-beta-D-glucosaminidase: MINS_27820.
* Chitobiose => N-Acetyl-D-glucosamine. Chitobiose + H2O <=> 2 N-Acetyl-D-glucosamine (R00022, EC 3.2.1.52). Catalysed by beta-N-acetylhexosaminidase: MINS_08520.
* N-Acetylmuramate => N-Acetylmuramic acid 6-phosphate. N-Acetylmuramate + Protein N(pi)-phospho-L-histidine <=> N-Acetylmuramic acid 6-phosphate + Protein histidine (R08559, EC 2.7.1.192). Catalysed by sugar PTS system EIIA component: MINS_40430.
* alpha-D-Glucose 6-phosphate <=> beta-D-Fructose 6-phosphate (R02740, EC 5.3.1.9). Catalysed by glucose-6-phosphate isomerase: pgi (MINS_40090).
* alpha-D-Glucose 6-phosphate <=> D-Fructose 6-phosphate (R13199, EC 5.3.1.9). Catalysed by glucose-6-phosphate isomerase: pgi.
* D-Glucose 1-phosphate <=> ADP-glucose. ATP + D-Glucose 1-phosphate <=> Diphosphate + ADP-glucose (R00948, EC 2.7.7.27). Catalysed by glucose-1-phosphate adenylyltransferase: glgC (MINS_37470).
* D-Glucose 1-phosphate => dTDP-glucose. dTTP + D-Glucose 1-phosphate <=> Diphosphate + dTDP-glucose (R02328, EC 2.7.7.24). Catalysed by glucose-1-phosphate thymidylyltransferase: MINS_09280.
* UDP-L-arabinose <=> UDP-L-arabinofuranose (R09009, EC 5.4.99.9). Catalysed by UDP-galactopyranose mutase: glf.
* D-Fructose => D-Fructose 6-phosphate. ATP + D-Fructose <=> ADP + D-Fructose 6-phosphate (R00760, EC 2.7.1.4). Catalysed by fructokinase: MINS_06470.
* D-Glucose => alpha-D-Glucose 6-phosphate. Protein N(pi)-phospho-L-histidine + D-Glucose <=> Protein histidine + alpha-D-Glucose 6-phosphate (R02738, EC 2.7.1.199). Catalysed by sugar PTS system EIIA component: MINS_40430.

This pathway is Amino sugar and nucleotide sugar metabolism - Mycolicibacterium insubricum.
KEGG pathway mij00520
Class: Metabolism > Glycan biosynthesis and metabolism

## Modules complete in this genome
* UDP-Glc biosynthesis, Glc => UDP-Glc (M00549)
* UDP-GlcNAc biosynthesis, prokaryotes, Fru-6P => UDP-GlcNAc (M00909)
* UDP-MurNAc biosynthesis, Fru-6P => UDP-MurNAc (M00995)
* UDP-Galf biosynthesis, UDP-Glc => UDP-Galf (M01004)
* GDP-Man biosynthesis, Fru-6P => GDP-Man (M01000)
